# RNA processing > pre-mRNA splicing > U2-type-intron-specific major spliceosome > U4/U6 U5 small nuclear ribonucleoprotein particle (snRNP)

Organism: Triticum turgidum
Source: MapMan bin assignment (PLAZA 5.0)

RNA processing > pre-mRNA splicing > U2-type-intron-specific major spliceosome > U4/U6 U5 small nuclear ribonucleoprotein particle (snRNP) > protein factor (SNU23) (2):
TRITD2Av1G268150, TRITD2Bv1G231870

RNA processing > pre-mRNA splicing > U2-type-intron-specific major spliceosome > U4/U6 U5 small nuclear ribonucleoprotein particle (snRNP) > protein factor (PRPF3) (3):
TRITD4Av1G237630, TRITD5Av1G124810, TRITD5Bv1G103130

RNA processing > pre-mRNA splicing > U2-type-intron-specific major spliceosome > U4/U6 U5 small nuclear ribonucleoprotein particle (snRNP) > protein factor (USP39) (2):
TRITD4Av1G256970, TRITD7Av1G005620

Identifier: 16.2.1.5
Parent bin: RNA processing > pre-mRNA splicing > U2-type-intron-specific major spliceosome
Child terms with annotated genes: RNA processing > pre-mRNA splicing > U2-type-intron-specific major spliceosome > U4/U6 U5 small nuclear ribonucleoprotein particle (snRNP) > protein factor (SNU23) (2); RNA processing > pre-mRNA splicing > U2-type-intron-specific major spliceosome > U4/U6 U5 small nuclear ribonucleoprotein particle (snRNP) > protein factor (PRPF3) (3); RNA processing > pre-mRNA splicing > U2-type-intron-specific major spliceosome > U4/U6 U5 small nuclear ribonucleoprotein particle (snRNP) > protein factor (USP39) (2)
